# Other types of O-glycan biosynthesis - Bombus terrestris (buff-tailed bumblebee)
KEGG pathway bter00514
Organism: Bombus terrestris (buff-tailed bumblebee) (Eukaryotes > Animals > Insects > Hymenoptera)
Genes are placed on KEGG's reference pathway by orthology. The organism may not use every step.
Class: Metabolism > Glycan biosynthesis and metabolism

O-linked glycosylation is the attachment of monosaccharides to the hydroxyl groups of amino acids, mostly serine and threonine, and is found in eukaryotes, archaea and bacteria. O-glycans exhibit diverse types of modifications where the innermost monosaccharide is N-acetylgalactosamine (map00512), mannose in mammals (map00515), and others (this map) including N-acetylglucosamine, fucose, glucose, galactose, mannose in yeast and arabinose in plants.

## Reactions
  UDP-alpha-D-galactose + Procollagen 5-hydroxy-L-lysine <=> UDP + 5-(D-Galactosyloxy)-L-lysine-procollagen (R03380, EC 2.4.1.50). Catalysed by collagen beta-1,O-galactosyltransferase: 100647026.
  UDP-N-acetyl-D-galactosamine + [Protein]-L-serine <=> UDP + Tn antigen (R05907, EC 2.4.1.41). Catalysed by polypeptide N-acetylgalactosaminyltransferase: Pgant2 (100644715), Pgant5 (100646821), Pgant9 (100649855), 100650112, Pgant7 (100646347), Pgant35A (100645031), 100646177.
  UDP-D-galactose + Tn antigen <=> UDP + Thomsen-Friedenreich antigen (R05908, EC 2.4.1.122). Catalysed by glycoprotein-N-acetylgalactosamine 3-beta-galactosyltransferase: C1GalTA (100644092), 100651585.
  Dolichyl phosphate D-mannose + [Protein]-L-serine <=> Dolichyl phosphate + G13027 (R07620, EC 2.4.1.109). Catalysed by dolichyl-phosphate-mannose-protein mannosyltransferase: twisted (100643159), rt (100650388).
  UDP-D-xylose + G13051 <=> UDP + G03532 (R09290, EC 2.4.2.42). Catalysed by UDP-D-xylose:beta-D-glucoside alpha-1,3-D-xylosyltransferase: shams (100642542).
  GDP-L-fucose + [Protein]-L-serine <=> GDP + G13052 (R09295, EC 2.4.1.221). Catalysed by peptide-O-fucosyltransferase: O-fut1 (100645707), O-fut2 (100648800).
  UDP-N-acetyl-D-glucosamine + G13052 <=> UDP + G13053 (R09296, EC 2.4.1.222). Catalysed by fringe: fng (100648290).
  UDP-N-acetyl-D-glucosamine + [Protein]-L-serine <=> UDP + G12573 (R09304, EC 2.4.1.255). Catalysed by protein O-GlcNAc transferase: sxc (100650322); EGF domain-specific O-GlcNAc transferase: Eogt (100646555).
  UDP-D-glucose + [Protein]-L-serine <=> UDP + G13051 (R09315, EC 2.4.1.376). Catalysed by EGF-domain serine glucosyl/xylosyltransferase: 100647386.
  UDP-D-glucose + G13052 <=> UDP + G10981 (R09316, EC 2.4.1.-). Catalysed by UDP-glucose:O-linked fucose beta-1,3-glucosyltransferase: 100650083.
  UDP-D-glucuronate + Thomsen-Friedenreich antigen <=> UDP + Glucuronylated core 1 glycans (linear) (R12482, EC 2.4.1.135). Catalysed by beta-1,3-glucuronyltransferase P: GlcAT-P (100648686).
  UDP-D-xylose + G03532 <=> UDP + G10913 (R12637, EC 2.4.2.62). Catalysed by xylosyl alpha-1,3-xylosyltransferase: Xxylt (100643598).
